A KEGG organism pathway
Organism: Rickettsia sp. MEAM1 (Bemisia tabaci) (Prokaryotes > Bacteria > Alphaproteobacteria > Rickettsia)
The steps and any description are KEGG's general ones. This genome's genes are matched to them by orthology.
Only part of this genome's gene assignments is listed here.

## Reactions
  Enzyme N6-(dihydrolipoyl)lysine => Enzyme N6-(lipoyl)lysine. Enzyme N6-(dihydrolipoyl)lysine + NAD+ <=> Enzyme N6-(lipoyl)lysine + NADH + H+ (R07618, EC 1.8.1.4). Catalysed by dihydrolipoyl dehydrogenase: BA173_04140, BA173_06690.
  Propanoyl-CoA => (S)-Methylmalonyl-CoA. ATP + Propanoyl-CoA + HCO3- <=> ADP + Orthophosphate + (S)-Methylmalonyl-CoA (R01859, EC 6.4.1.3). Catalysed by propionyl-CoA carboxylase alpha subunit: BA173_00480; propionyl-CoA carboxylase beta subunit: BA173_00490.
  Acetyl-CoA <=> Acetoacetyl-CoA. 2 Acetyl-CoA <=> CoA + Acetoacetyl-CoA (R00238, EC 2.3.1.9). Catalysed by acetyl-CoA C-acetyltransferase: BA173_03780.
  Acetoacetate <=> Acetoacetyl-CoA. Succinyl-CoA + Acetoacetate <=> Succinate + Acetoacetyl-CoA (R00410, EC 2.8.3.5). Catalysed by 3-oxoacid CoA-transferase subunit A: BA173_06970; 3-oxoacid CoA-transferase subunit B: BA173_06975.

Name of this pathway: Valine, leucine and isoleucine degradation - Rickettsia sp. MEAM1 (Bemisia tabaci)
KEGG pathway ric00280
Class: Metabolism > Amino acid metabolism
